RNA biosynthesis > RNA polymerase I-dependent transcription > TFIf basal transcription factor heterodimer
Vanilla planifolia, MapMan bin assignment (PLAZA 5.0)

Identifier: 15.2.5
Parent bin: RNA biosynthesis > RNA polymerase I-dependent transcription
Child terms with annotated genes: RNA biosynthesis > RNA polymerase I-dependent transcription > TFIf basal transcription factor heterodimer > small subunit (1); RNA biosynthesis > RNA polymerase I-dependent transcription > TFIf basal transcription factor heterodimer > large subunit (1)

RNA biosynthesis > RNA polymerase I-dependent transcription > TFIf basal transcription factor heterodimer > small subunit (1):
- HPP92_000268

RNA biosynthesis > RNA polymerase I-dependent transcription > TFIf basal transcription factor heterodimer > large subunit (1):
HPP92_009424
